Pathway: Protein export - Neisseria macacae
KEGG pathway nmb03060
Organism: Neisseria macacae (Prokaryotes > Bacteria > Betaproteobacteria > Neisseria)
The steps and any description are KEGG's general ones. This genome's genes are matched to them by orthology.
Only part of this genome's gene assignments is listed here.
Class: Genetic Information Processing > Folding, sorting and degradation

Genes:
ffs (MON40_08735): signal recognition particle 4.5S RNA [K01983]
secA (MON40_02815): preprotein translocase subunit SecA [K03070; EC 7.4.2.8]
secB (MON40_03730): preprotein translocase subunit SecB [K03071]
secD (MON40_10815): preprotein translocase subunit SecD [K03072]
secE (MON40_01710): preprotein translocase subunit SecE [K03073]
secF (MON40_10810): preprotein translocase subunit SecF [K03074]
secG (MON40_11510): preprotein translocase subunit SecG [K03075]
secY (MON40_12910): preprotein translocase subunit SecY [K03076]
lepB (MON40_09585): signal peptidase I [K03100; EC 3.4.21.89]
lspA (MON40_11245): signal peptidase II [K03101; EC 3.4.23.36]
ffh (MON40_01430): signal recognition particle protein [K03106; EC 3.6.5.4]
ftsY (MON40_00600): fused signal recognition particle receptor [K03110]
tatA (MON40_10040): sec-independent protein translocase protein TatA [K03116]
tatB (MON40_10045): sec-independent protein translocase protein TatB [K03117]
tatC (MON40_10050): sec-independent protein translocase protein TatC [K03118]
yajC (MON40_10820): preprotein translocase subunit YajC [K03210]
yidC (MON40_03220): YidC/Oxa1 family membrane protein insertase [K03217]
